Osmoregulated periplasmic glucan (OPG) biosynthesis in Jannaschia faecimaris

Class: Glycan metabolism. Proteins placed by automatic annotation (unreviewed entries).

Other members. Genes: SAMN05444004_11388 (A0A1H3SU04)
